A KEGG organism pathway
Organism: Electrophorus electricus (electric eel) (Eukaryotes > Animals > Fishes > Gymnotiformes)
Genes are placed on KEGG's reference pathway by orthology. The organism may not use every step.

Interactions and regulation (reference wiring, genes placed by orthology)
- Key: -> activation, -| inhibition, => induced expression, =| repressed expression, --- binding, -+- dissociation, ..> indirect effect, -/- lost interaction, ... state change.
- L-Glutamate is linked to grm1b group (grm1b, grm1a, grm5b, grm5a), grm2a group (grm2a, grm2b, grm3, grm4, grm6b, grm6a, grm7, grm8a, grm8b, 113569668 [GRM4]), grin3a group (grin3a, grin3bb, grin3ba, grin1a, grin1b, grin2aa, grin2ab, grin2bb, grin2ba, grin2ca, grin2cb, grin2db, grin2da), gria1b group (gria1b, gria1a, gria2b, gria2a, gria3b, gria3a, gria4b, gria4a), grik1b group (grik1b, grik1a, grik2, grik3, grik4, grik5, 113587785 [GRIK2], 113581251 [GRIK5]) and slc1a1 group (slc1a1, slc1a2a, slc1a2b, slc1a3b, slc1a3a, slc1a6, slc1a8a, slc1a7a, slc1a7b, 113582957 [SLC1A1]) (relation type not given)
- grm1b group -> gnaq/113586948 [GNAQ]/113591267 [GNAQ]; gnas/113578881 [GNAS]
- gnaq/113586948 [GNAQ]/113591267 [GNAQ] -> plcb2 group (plcb2, plcb3, plcb1, plcb4a, plcb1l, plcb4b)
- plcb2 group is linked to prkcab group (prkcab, prkcba, prkcbb, 113588773 [PRKCB]) via Diacylglycerol
- gnas/113578881 [GNAS] -> adcy1b group (adcy1b, adcy1a, adcy2a, adcy2b, adcy3a, adcy5, adcy6a, adcy7, adcy8, adcy9b, adcy9a, 113591158 [ADCY6], 113591496 [ADCY4])
- adcy1b group is linked to prkacba group (prkacba, prkacaa, prkacbb, prkacab) via 3',5'-Cyclic AMP
- grm2a group -> gnb5b group (gnb5b, gnb5a, gnai1, gnai2b, gnai3, gnaia, gnao1a, gnao1b, gnb1b, gnb1a, gnb2, gnb3a, gnb3b, gng3, gng4, gng5, gng7, gng10, gngt1, gngt2b, gng13a, gng13b, gng2, gng12b, gng12a, gnb4b, gnb4a, 113579153 [GNAI], si:dkey-204f11.64, si:ch211-286b5.5, 113575198 [GNG12], 113574510 [GNG8])
- gnb5b group -| adcy1a group (adcy1b, adcy1a, adcy2a, adcy2b, adcy3a, adcy5, adcy6a, adcy7, adcy8, adcy9b, adcy9a, gabrr1, gabrr2b, gabrr2a, 113591158 [ADCY6], 113591496 [ADCY4])
- Calcium cation/Sodium cation is linked to grin3a group (relation type not given)
- Sodium cation is linked to gria1b group (relation type not given)
- L-Adrenaline/L-Noradrenaline is linked to adra1d group (adra1d, adra1bb, adra1ba, adra1aa), adrb1/adrb2b/adrb2a, adra2a group (adra2a, adra2b, adra2db, adra2da, adra2c, 113589940 [ADRA2C]) and slc6a2 (relation type not given)
- adra1d group -> gna11b group (gna11b, gnaq, 113591267 [GNAQ], 113586948 [GNAQ])
- gna11b group -> plcb2 group
- adra2a group -> gnb5b group
- gnb5b group -| adcy1b group
- adrb1/adrb2b/adrb2a -> gnas/113578881 [GNAS]
- L-Adrenaline/L-Noradrenaline is linked to slc18a2/slc18a1 (relation type not given)
- Sodium cation/Calcium cation is linked to grik1b group (relation type not given)
- L-Glutamate is linked to slc17a6a group (slc17a6a, slc17a6b, slc17a7a, slc17a7b, slc17a8) (relation type not given)
- Histamine is linked to hrh1, hrh2a/hrh2b and hrh3/113567642 [HRH3]/113585507 [HRH3] (relation type not given)
- hrh3/113567642 [HRH3]/113585507 [HRH3] -> gnb5b group
- hrh2a/hrh2b -> gnas/113578881 [GNAS]
- hrh1 -> gna11b group
- Histamine is linked to slc18a2/slc18a1 (relation type not given)
- 4-Aminobutanoate is linked to gabbr2/gabbr1b/gabbr1a, gabrr1 group (gabrr1, gabrr2b, gabrr2a, gabra5, gabra4, gabra2b, gabra3, gabra2a, gabra6a, gabra6b, gabrb3, gabrb1, gabrb2a, gabrb2b, gabrd, gabrg2, gabrg3, gabrg1, gabrz, gabrzb, gabrp, gabrb4, 113567774 [GABRA]) and slc6a1a group (slc6a1a, slc6a1b, slc6a11b, slc6a13, 113577303 [SLC6A12], 113575961 [SLC6A13], 113575962 [SLC6A13], 113580188 [SLC6A13]) (relation type not given)
- gabbr2/gabbr1b/gabbr1a -> gnb5b group
- Glycine is linked to glra1 group (glra1, glrbb, glrba, glra3) and slc6a5/slc6a9 (relation type not given)
- Cl- is linked to glra1 group (relation type not given)
- 4-Aminobutanoate is linked to slc32a1/113577279 [SLC32A]/si:dkey-126h10.1 (relation type not given)
- ATP/ADP/UTP is linked to p2ry1 group (p2ry1, p2ry2.1, p2ry4, p2ry6, p2ry11, si:dkey-78k11.9) (relation type not given)
- p2ry1 group -> gna11b group
- ATP is linked to p2ry11 (relation type not given)
- p2ry11 -> gnas/113578881 [GNAS]
- Acetylcholine is linked to chrm1a group (chrm1a, chrm1b, chrm3a, chrm3b, chrm5b, chrm5a), chrm2a/chrm2b/chrm4a and chrna3 group (chrna3, chrna4b, chrna11, chrna7a, chrna8, chrnb5a, chrnb2, chrnb4, chrna6, 113583653 [CHRNA7]) (relation type not given)
- chrm2a/chrm2b/chrm4a -> gnb5b group
- chrm1a group -> gna11b group
- Glycine is linked to slc32a1/113577279 [SLC32A]/si:dkey-126h10.1 (relation type not given)
- ADP/UDP-glucose is linked to p2ry12 group (p2ry12, 113574741 [P2RY13], 113583026 [P2RY13], 113583037 [P2RY13], 113574740 [P2RY14]) (relation type not given)
- p2ry12 group -> gnb5b group
- ATP is linked to p2rx2 group (p2rx2, p2rx1, p2rx3a, p2rx3b, p2rx4, p2rx8, p2rx5, 113588026 [P2RX4]) (relation type not given)
- ATP is linked to adora1b group (adora1b, adora3a.2, 113571578 [ADORA1], 113571607 [ADORA1], 113585538 [ADORA1], 113579347 [ADORA3]) (relation type not given)
- adora1b group -> gnas/113578881 [GNAS]
- Adenosine is linked to adora2ab/adora2b (relation type not given)
- adora2ab/adora2b -> gnb5b group
- Sodium cation/Calcium cation is linked to p2rx2 group (relation type not given)
- ache/si:dkey-30c15.17 is linked to chata/113588411 [CHAT] via Choline
- chata/113588411 [CHAT] is linked to slc18a3a/113588412 [SLC18A3] via Acetylcholine
- Sodium cation/Calcium cation is linked to chrna3 group (relation type not given)
- pomcb/pomca -> mc3r/113590181 [MC4R]
- mc3r/113590181 [MC4R] -> gnas/113578881 [GNAS]
- ATP is linked to slc17a9b (relation type not given)
- Dopamine is linked to drd1a/drd1b, drd5a/113589748 [DRD5], drd2l group (drd2l, drd2a, drd2b, parietopsin, drd3, drd4b, drd4-rs, drd4a) and slc6a3 (relation type not given)
- drd1a/drd1b -> gnaq/113586948 [GNAQ]/113591267 [GNAQ]
- drd2l group -> gnb5b group
- gnb5b group -| adcy5
- drd5a/113589748 [DRD5] -> gnal2 group (gnal2, gnal, gnas, 113578881 [GNAS])
- gnal2 group -> adcy5
- adcy5 is linked to prkacba group via 3',5'-Cyclic AMP
- Dopamine is linked to slc18a2/slc18a1 (relation type not given)
- agrp -| mc3r/113590181 [MC4R]
- pomcb/pomca -> oprd1b group (oprd1b, oprd1a, oprk1, oprl1, oprm1, 113581955 [OPRL1])
- oprd1b group -> gnb5b group
- pdyn -> oprd1b group
- penkb/penka -> oprd1b group
- pnoca/pnocb -> oprd1b group
- tac1/113584756 [TAC4] -> tacr1b/tacr1a
- tacr1b/tacr1a -> gna11b group
- Serotonin is linked to htr2cl2 group (htr2cl2, htr2aa, htr2b, htr2cl1, 113587726 [HTR2]), htr4 group (htr4, htr6, htr7, htr7c, htr7a, 113578990 [HTR4], si:dkey-247m21.3), htr1ab group (htr1ab, htr1fb, htr1fa, htr1e, htr1b, htr1aa, htr1d, htr5aa, htr5ab), htr3a group (htr3a, htr3b, 113575420 [HTR3], 113576806 [HTR3]) and slc6a4a/slc6a4b (relation type not given)
- htr1ab group -> gnb5b group
- htr4 group -> gnas/113578881 [GNAS]
- htr2cl2 group -> gna11b group
- tac1 -> tacr2
- tacr2 -> gna11b group
- tac3a -> tacr3l/tacr3a/113590358 [TACR3]
- tacr3l/tacr3a/113590358 [TACR3] -> gna11b group
- Sodium cation is linked to htr3a group (relation type not given)
- Serotonin is linked to slc18a2/slc18a1 (relation type not given)

Genes
- chata (113581952): choline O-acetyltransferase [K00623; EC 2.3.1.6]
- 113588411: choline O-acetyltransferase-like [K00623; EC 2.3.1.6]
- si:dkey-30c15.17 (113580505): cAMP-regulated D2 protein-like [K01049; EC 3.1.1.7]
- ache (113580815): acetylcholinesterase [K01049; EC 3.1.1.7]
- prkcab (113575317): protein kinase C alpha type-like isoform X1 [K02677; EC 2.7.11.13]
- chrm1a (113573364): muscarinic acetylcholine receptor M1-like [K04129]
- chrm1b (113591632): muscarinic acetylcholine receptor M1-like [K04129]
- chrm2a (113573657): muscarinic acetylcholine receptor M2 [K04130]
- chrm2b (113579735): muscarinic acetylcholine receptor M2-like [K04130]
- chrm3a (113591380): muscarinic acetylcholine receptor M3-like [K04131]
- chrm3b (113591659): muscarinic acetylcholine receptor M3-like [K04131]
- chrm4a (113585613): muscarinic acetylcholine receptor M4 [K04132]
- chrm5b (113570523): muscarinic acetylcholine receptor M5 [K04133]
- chrm5a (113571331): muscarinic acetylcholine receptor M5-like [K04133]
- adra1aa (113570980): alpha-1A adrenergic receptor-like [K04135]
- adra1bb (113568456): alpha-1A adrenergic receptor-like isoform X1 [K04136]
- adra1ba (113585277): alpha-1B adrenergic receptor [K04136]
- adra1d (113578997): alpha-1D adrenergic receptor [K04137]
- adra2a (113580684): alpha-2A adrenergic receptor [K04138]
- adra2b (113588669): alpha-2B adrenergic receptor-like [K04139]
- adra2db (113571287): alpha-2Db adrenergic receptor-like [K04140]
- adra2da (113581745): alpha-2 adrenergic receptor-like [K04140]
- adra2c (113588338): alpha-2C adrenergic receptor-like [K04140]
- 113589940: alpha-2 adrenergic receptor-like [K04140]
- adrb1 (113586622): beta-1 adrenergic receptor [K04141]
- adrb2b (113571309): beta-2 adrenergic receptor-like [K04142]
- adrb2a (113587185): beta-2 adrenergic receptor-like [K04142]
- drd1a (113581740): D(1) dopamine receptor-like [K04144]
- drd1b (113587625): D(1A) dopamine receptor [K04144]
- drd2l (113574408): D(2) dopamine receptor A-like [K04145]
- drd2a (113579609): D(2) dopamine receptor B-like [K04145]
- drd2b (113581009): D(2)-like dopamine receptor [K04145]
- parietopsin (113586446): uncharacterized protein LOC113586446 [K04145]
- drd3 (113581235): D(3) dopamine receptor-like [K04146]
- drd4b (113578778): D(4) dopamine receptor-like [K04147]
- drd4-rs (113579982): D(4) dopamine receptor-like [K04147]
- drd4a (113584503): D(4) dopamine receptor-like [K04147]
- hrh1 (113583802): histamine H1 receptor [K04149]
- hrh2a (113577160): histamine H2 receptor-like [K04150]
- hrh2b (113588734): histamine H2 receptor-like [K04150]
- 113567642: LOW QUALITY PROTEIN: histamine H3 receptor-like [K04151]
- 113585507: LOW QUALITY PROTEIN: histamine H3 receptor-like [K04151]
- hrh3 (113588902): histamine H3 receptor-like [K04151]
- htr1ab (113567939): 5-hydroxytryptamine receptor 1A-beta-like [K04153]
- htr1fb (113576603): 5-hydroxytryptamine receptor 1F-like [K04153]
- htr1fa (113577116): 5-hydroxytryptamine receptor 1F-like [K04153]
- htr1e (113582941): 5-hydroxytryptamine receptor 1E [K04153]
- htr1b (113586550): 5-hydroxytryptamine receptor 1B-like [K04153]
- htr1b (113587409): 5-hydroxytryptamine receptor 1B [K04153]
- htr1aa (113587498): 5-hydroxytryptamine receptor 1A [K04153]
- htr1d (113590987): 5-hydroxytryptamine receptor 1D [K04153]
- htr2cl2 (113582305): 5-hydroxytryptamine receptor 2C-like [K04157]
- htr2aa (113585665): 5-hydroxytryptamine receptor 2A [K04157]
- htr2b (113585741): LOW QUALITY PROTEIN: 5-hydroxytryptamine receptor 2B [K04157]
- 113587726: 5-hydroxytryptamine receptor 2A-like [K04157]
- htr2cl1 (113591974): 5-hydroxytryptamine receptor 2C-like [K04157]
- htr4 (113573376): 5-hydroxytryptamine receptor 4-like [K04160]
- 113578990: LOW QUALITY PROTEIN: 5-hydroxytryptamine receptor 4-like [K04160]
- si:dkey-247m21.3 (113589044): 5-hydroxytryptamine receptor 4 [K04160]
- htr5aa (113572024): 5-hydroxytryptamine receptor 5A-like [K04161]
- htr5ab (113585056): 5-hydroxytryptamine receptor 5A-like [K04161]
- htr6 (113580174): 5-hydroxytryptamine receptor 6 [K04162]
- htr7 (113579512): 5-hydroxytryptamine receptor 7 [K04163]
- htr7c (113588539): LOW QUALITY PROTEIN: 5-hydroxytryptamine receptor 7-like [K04163]
- htr7a (113590407): 5-hydroxytryptamine receptor 7-like [K04163]
- mc3r (113589450): melanocortin receptor 3 [K04201]
- 113590181: melanocortin receptor 4-like [K04202]
- oprd1b (113572205): delta-type opioid receptor-like [K04213]
- oprd1a (113577229): delta-type opioid receptor-like [K04213]
- oprk1 (113568001): delta-type opioid receptor-like [K04214]
- oprm1 (113571508): delta-type opioid receptor-like [K04215]
- 113581955: LOW QUALITY PROTEIN: delta-type opioid receptor-like [K04216]
- oprl1 (113584602): nociceptin receptor [K04216]
- tacr1b (113584323): substance-P receptor-like [K04222]
- tacr1a (113589569): substance-P receptor-like [K04222]
- tacr2 (113571537): substance-K receptor [K04223]
- tacr3l (113583877): neuromedin-K receptor-like [K04224]
- tacr3a (113584738): neuromedin-K receptor [K04224]
- 113590358: neuromedin-K receptor-like [K04224]
- adora1b (113568774): adenosine receptor A1-like [K04265]
- 113571578: adenosine receptor A1-like [K04265]
- 113571607: adenosine receptor A1-like [K04265]
- adora3a.2 (113571655): adenosine receptor A1-like [K04265]
- 113585538: adenosine receptor A1-like [K04265]
- adora2ab (113573461): adenosine receptor A2a [K04266]
- adora2b (113573789): adenosine receptor A2b [K04267]
- 113579347: adenosine receptor A3-like [K04268]
- p2ry2.1 (113576975): LOW QUALITY PROTEIN: P2Y purinoceptor 2 [K04269]
- si:dkey-78k11.9 (113588697): P2Y purinoceptor 1-like [K04270]
- p2ry1 (113591538): P2Y purinoceptor 1-like [K04270]
- p2ry4 (113582443): P2Y purinoceptor 4-like [K04271]
- p2ry6 (113576949): P2Y purinoceptor 6 [K04272]
- p2ry12 (113583040): P2Y purinoceptor 12-like [K04298]
- 113574740: P2Y purinoceptor 14-like [K04299]
- prkacba (113581910): cAMP-dependent protein kinase catalytic subunit beta isoform X1 [K04345; EC 2.7.11.11]
- prkacaa (113587857): cAMP-dependent protein kinase catalytic subunit alpha isoform X1 [K04345; EC 2.7.11.11]
- prkacbb (113591278): cAMP-dependent protein kinase catalytic subunit beta isoform X1 [K04345; EC 2.7.11.11]
- prkacab (113592026): cAMP-dependent protein kinase catalytic subunit alpha-like [K04345; EC 2.7.11.11]
- 113575198: guanine nucleotide-binding protein G(I)\/G(S)\/G(O) subunit gamma-12-like [K04347]
- gng12b (113589328): guanine nucleotide-binding protein G(I)\/G(S)\/G(O) subunit gamma-12-like [K04347]
- gng12a (113590856): guanine nucleotide-binding protein G(I)\/G(S)\/G(O) subunit gamma-12-like [K04347]
- gnao1a (113573596): guanine nucleotide-binding protein G(o) subunit alpha isoform X1 [K04534]
- gnao1b (113579128): guanine nucleotide-binding protein G(o) subunit alpha-like [K04534]
- gnb1b (113571588): guanine nucleotide-binding protein G(I)/G(S)/G(T) subunit beta-1-like [K04536]
- gnb1a (113580458): guanine nucleotide-binding protein G(I)/G(S)/G(T) subunit beta-1 [K04536]
- gnb2 (113586818): guanine nucleotide-binding protein G(I)/G(S)/G(T) subunit beta-2 [K04537]
- gnb4b (113578423): guanine nucleotide-binding protein subunit beta-4-like [K04538]
- gnb4a (113590330): guanine nucleotide-binding protein subunit beta-4 [K04538]
- gnb5b (113568349): guanine nucleotide-binding protein subunit beta-5b [K04539]
- gnb5a (113584500): guanine nucleotide-binding protein subunit beta-5 [K04539]
- gng3 (113586013): guanine nucleotide-binding protein G(I)/G(S)/G(O) subunit gamma-3 [K04540]
- gng4 (113577746): guanine nucleotide-binding protein G(I)/G(S)/G(O) subunit gamma-4 [K04541]
- gng5 (113570109): guanine nucleotide-binding protein G(I)/G(S)/G(O) subunit gamma-5 [K04542]
- si:dkey-204f11.64 (113574358): guanine nucleotide-binding protein G(I)/G(S)/G(O) subunit gamma-5-like [K04542]
- si:ch211-286b5.5 (113590918): guanine nucleotide-binding protein G(I)/G(S)/G(O) subunit gamma-5-like [K04542]
- gng7 (113579828): guanine nucleotide-binding protein G(I)/G(S)/G(O) subunit gamma-7 [K04543]
- 113574510: guanine nucleotide-binding protein G(I)/G(S)/G(O) subunit gamma-8 [K04544]
- gng10 (113583621): guanine nucleotide-binding protein G(I)/G(S)/G(O) subunit gamma-10 [K04545]
- gng13a (113580926): guanine nucleotide-binding protein G(I)/G(S)/G(O) subunit gamma-13-like [K04547]
- gng13b (113582199): guanine nucleotide-binding protein G(I)/G(S)/G(O) subunit gamma-13 [K04547]
- gngt1 (113578699): guanine nucleotide-binding protein G(T) subunit gamma-T1-like [K04548]
- gngt2b (113574313): guanine nucleotide-binding protein G(I)/G(S)/G(O) subunit gamma-T2-like [K04549]
- grm1b (113578142): metabotropic glutamate receptor 1-like isoform X1 [K04603]
- grm1a (113580773): metabotropic glutamate receptor 1-like isoform X1 [K04603]
- grm5b (113578739): metabotropic glutamate receptor 5-like [K04604]
- grm5a (113581659): metabotropic glutamate receptor 5-like [K04604]
- grm2a (113569569): metabotropic glutamate receptor 2-like [K04605]
- grm2b (113578928): metabotropic glutamate receptor 2-like isoform X1 [K04605]
- grm3 (113577199): LOW QUALITY PROTEIN: metabotropic glutamate receptor 3-like [K04606]
- 113569668: metabotropic glutamate receptor 4-like [K04607]
- grm4 (113585574): metabotropic glutamate receptor 4-like isoform X1 [K04607]
- grm6b (113573032): metabotropic glutamate receptor 6-like [K04608]
- grm6a (113585833): metabotropic glutamate receptor 6-like [K04608]
- grm7 (113572372): metabotropic glutamate receptor 7 isoform X1 [K04609]
- grm8a (113575785): metabotropic glutamate receptor 8 [K04610]
- grm8b (113584046): metabotropic glutamate receptor 8-like isoform X1 [K04610]
- gabbr2 (113571767): gamma-aminobutyric acid type B receptor subunit 2 [K04615]
- gabbr1b (113583411): gamma-aminobutyric acid type B receptor subunit 1-like isoform X1 [K04615]
- gabbr1a (113586399): gamma-aminobutyric acid type B receptor subunit 1-like [K04615]
- gnai1 (113569349): guanine nucleotide-binding protein G(i) subunit alpha-1 [K04630]
- gnai2b (113571585): guanine nucleotide-binding protein G(i) subunit alpha-2 [K04630]
- gnai3 (113575513): guanine nucleotide-binding protein G(k) subunit alpha [K04630]
- 113579153: guanine nucleotide-binding protein G(i) subunit alpha-2-like [K04630]
- gnaia (113579726): guanine nucleotide-binding protein G(i) subunit alpha-1-like [K04630]
- gnas (113577854): guanine nucleotide-binding protein G(s) subunit alpha isoform X1 [K04632]
- 113578881: guanine nucleotide-binding protein G(s) subunit alpha [K04632]
- gnal2 (113581643): guanine nucleotide-binding protein G(olf) subunit alpha [K04633]
- gnal (113582412): guanine nucleotide-binding protein G(olf) subunit alpha [K04633]
- gnaq (113586947): guanine nucleotide-binding protein G(q) subunit alpha isoform X1 [K04634]
- 113586948: guanine nucleotide-binding protein subunit alpha-11-like [K04634]
- 113591267: guanine nucleotide-binding protein G(q) subunit alpha-like [K04634, K04635]
- gna11b (113583372): guanine nucleotide-binding protein subunit alpha-11 isoform X1 [K04635]
- chrna3 (113576093): neuronal acetylcholine receptor subunit alpha-3-like isoform X1 [K04805]
- chrna4b (113575409): neuronal acetylcholine receptor subunit alpha-4 [K04806]
- chrna6 (113588278): neuronal acetylcholine receptor subunit alpha-3 [K04808]
- chrna11 (113572604): LOW QUALITY PROTEIN: neuronal acetylcholine receptor subunit alpha-7-like [K04809]
- chrna7a (113577807): neuronal acetylcholine receptor subunit alpha-7-like isoform X1 [K04809]
- 113583653: neuronal acetylcholine receptor subunit alpha-7-like [K04809]
- chrna8 (113588279): neuronal acetylcholine receptor subunit alpha-7-like [K04809]
- chrnb5a (113588277): neuronal acetylcholine receptor subunit beta-2-like [K04813]
- chrnb2 (113590619): LOW QUALITY PROTEIN: neuronal acetylcholine receptor subunit beta-2 [K04813]
- chrnb4 (113576080): neuronal acetylcholine receptor subunit beta-4-like [K04815]
- htr3a (113574882): 5-hydroxytryptamine receptor 3A-like [K04819]
- htr3b (113574889): 5-hydroxytryptamine receptor 3B [K04819]
- 113575420: 5-hydroxytryptamine receptor 3A-like [K04819]
- 113576806: 5-hydroxytryptamine receptor 3A-like isoform X1 [K04819]
- slc6a1a (113572327): sodium- and chloride-dependent GABA transporter 1-like [K05034]
- slc6a1b (113583799): sodium- and chloride-dependent GABA transporter 1 [K05034]
- slc6a2 (113590948): sodium-dependent noradrenaline transporter-like [K05035]
- slc6a3 (113592231): sodium-dependent dopamine transporter-like isoform X1 [K05036]
- slc6a4a (113574710): sodium-dependent serotonin transporter [K05037]
- slc6a4b (113588125): sodium-dependent serotonin transporter-like [K05037]
- slc6a5 (113578124): sodium- and chloride-dependent glycine transporter 2 [K05038]
- slc6a9 (113584663): sodium- and chloride-dependent glycine transporter 1 isoform X1 [K05038]
- slc6a11b (113583798): sodium- and chloride-dependent GABA transporter 3 [K05044]
- 113577303: sodium- and chloride-dependent GABA transporter 2-like isoform X1 [K05045]
- 113575961: sodium- and chloride-dependent GABA transporter 2-like [K05046]
- 113575962: sodium- and chloride-dependent GABA transporter 2-like [K05046]
- 113580188: sodium- and chloride-dependent betaine transporter-like [K05046]
- slc6a13 (113583657): sodium- and chloride-dependent GABA transporter 2-like isoform X1 [K05046]
- 113567774: gamma-aminobutyric acid receptor subunit alpha-1-like [K05175]
- gabra5 (113574571): gamma-aminobutyric acid receptor subunit alpha-5 [K05175]
- gabra4 (113581817): gamma-aminobutyric acid receptor subunit alpha-4-like isoform X1 [K05175]
- gabra2b (113582070): gamma-aminobutyric acid receptor subunit alpha-2-like [K05175]
- gabra3 (113583016): gamma-aminobutyric acid receptor subunit alpha-3-like isoform X1 [K05175]
- gabra2a (113585851): gamma-aminobutyric acid receptor subunit alpha-2-like [K05175]
- gabra6a (113588605): gamma-aminobutyric acid receptor subunit alpha-4-like [K05175]
- gabra6b (113590553): gamma-aminobutyric acid receptor subunit alpha-6-like [K05175]
- gabrb3 (113574569): gamma-aminobutyric acid receptor subunit beta-3 isoform X1 [K05181]
- gabrb1 (113585839): gamma-aminobutyric acid receptor subunit beta-1 [K05181]
- gabrb2a (113588602): gamma-aminobutyric acid receptor subunit beta-2 isoform X1 [K05181]
- gabrb2b (113590552): gamma-aminobutyric acid receptor subunit beta-2 isoform X1 [K05181]
- gabrd (113580443): LOW QUALITY PROTEIN: gamma-aminobutyric acid receptor subunit delta [K05184]
- gabrg2 (113567732): gamma-aminobutyric acid receptor subunit gamma-2 [K05186]
- gabrg3 (113574570): gamma-aminobutyric acid receptor subunit gamma-3 [K05186]
- gabrg1 (113585840): gamma-aminobutyric acid receptor subunit gamma-1 [K05186]
- gabrz (113583993): gamma-aminobutyric acid receptor subunit pi-like isoform X1 [K05189]
- gabrzb (113584805): LOW QUALITY PROTEIN: gamma-aminobutyric acid receptor subunit pi-like [K05189]
- gabrp (113587188): gamma-aminobutyric acid receptor subunit pi-like [K05189]
- gabrr1 (113590001): LOW QUALITY PROTEIN: gamma-aminobutyric acid receptor subunit rho-1-like [K05190]
- gabrr2b (113590003): gamma-aminobutyric acid receptor subunit rho-2-like [K05190]
- gabrr2a (113590639): gamma-aminobutyric acid receptor subunit rho-2-like [K05190]
- gabrb4 (113583238): LOW QUALITY PROTEIN: gamma-aminobutyric acid receptor subunit beta-4-like [K05192]
- glra1 (113573358): glycine receptor subunit alpha-1 isoform X1 [K05193]
- glra3 (113584227): glycine receptor subunit alpha-3 [K05195]
- glrbb (113582449): glycine receptor subunit beta isoform X1 [K05196]
- glrba (113589647): glycine receptor subunit beta-like [K05196]
- gria1b (113571275): glutamate receptor 1-like isoform X1 [K05197]
- gria1a (113586137): glutamate receptor 1-like isoform X1 [K05197]
- gria2b (113582437): glutamate receptor 2 isoform X1 [K05198]
- gria2a (113589646): glutamate receptor 2-like isoform X1 [K05198]
- gria3b (113576521): glutamate receptor 3 isoform X1 [K05199]
- gria3a (113592270): glutamate receptor 3-like [K05199]
- gria4b (113574099): LOW QUALITY PROTEIN: glutamate receptor 4-like [K05200]
- gria4a (113578735): LOW QUALITY PROTEIN: glutamate receptor 4 [K05200]
- grik1b (113578721): glutamate receptor ionotropic, kainate 1-like [K05201]
- grik1a (113581669): glutamate receptor ionotropic, kainate 1-like [K05201]
- grik2 (113580724): glutamate receptor ionotropic, kainate 2 isoform X1 [K05202]
- 113587785: glutamate receptor ionotropic, kainate 2-like [K05202]
- grik3 (113578056): LOW QUALITY PROTEIN: glutamate receptor ionotropic, kainate 3 [K05203]
- grik4 (113579458): glutamate receptor ionotropic, kainate 4-like [K05204]
- 113581251: glutamate receptor ionotropic, kainate 5-like [K05205]
- grik5 (113583241): LOW QUALITY PROTEIN: glutamate receptor ionotropic, kainate 5 [K05205]
- grin1a (113573772): glutamate receptor ionotropic, NMDA 1-like isoform X1 [K05208]
- grin1b (113577933): LOW QUALITY PROTEIN: glutamate receptor ionotropic, NMDA 1-like [K05208]
- grin2aa (113572860): glutamate receptor ionotropic, NMDA 2A [K05209]
- grin2ab (113580928): glutamate receptor ionotropic, NMDA 2A-like isoform X1 [K05209]
- grin2bb (113580353): glutamate receptor ionotropic, NMDA 2B-like [K05210]
- grin2ba (113589370): glutamate receptor ionotropic, NMDA 2B-like [K05210]
- grin2ca (113573251): glutamate receptor ionotropic, NMDA 2C-like isoform X1 [K05211]
- grin2cb (113579410): glutamate receptor ionotropic, NMDA 2C-like [K05211]
- grin2db (113570691): LOW QUALITY PROTEIN: glutamate receptor ionotropic, NMDA 2D-like [K05212]
- grin2da (113576302): glutamate receptor ionotropic, NMDA 2D-like [K05212]
- grin3a (113577623): glutamate receptor ionotropic, NMDA 3A-like [K05213]
- grin3bb (113568601): glutamate receptor ionotropic, NMDA 3B [K05214]
- grin3ba (113576462): glutamate receptor ionotropic, NMDA 3B-like isoform X1 [K05214]
- p2rx1 (113583936): P2X purinoceptor 1-like [K05215]
- p2rx2 (113585601): P2X purinoceptor 2-like [K05216]
- p2rx3a (113570727): P2X purinoceptor 3-like [K05217]
- p2rx3b (113571509): P2X purinoceptor 3 [K05217]
- 113588026: P2X purinoceptor 4-like [K05218]
- p2rx4 (113590048): P2X purinoceptor 4 [K05218]
- p2rx8 (113586516): P2X purinoceptor 5-like [K05219]
- p2rx5 (113589997): P2X purinoceptor 5-like [K05219]
- pomcb (113570090): pro-opiomelanocortin B-like [K05228]
- pomca (113583668): pro-opiomelanocortin [K05228]
- agrp (113582736): agouti related protein [K05231]
- tac1 (113585698): protachykinin-1 [K05239]
- tac3a (113589180): tachykinin-3 [K05240]
- 113584756: protachykinin-like [K05241]
- slc1a1 (113580802): excitatory amino acid transporter 3 [K05612]
- 113582957: excitatory amino acid transporter 3-like isoform X1 [K05612]
- slc1a2a (113579711): LOW QUALITY PROTEIN: excitatory amino acid transporter 2-like [K05613]
- slc1a2b (113589443): excitatory amino acid transporter 2 isoform X1 [K05613]
- slc1a3b (113573322): excitatory amino acid transporter 1 [K05614]
- slc1a3a (113591808): excitatory amino acid transporter 1-like isoform X1 [K05614]
- slc1a6 (113574511): excitatory amino acid transporter 1-like [K05617]
- slc1a8a (113568254): LOW QUALITY PROTEIN: excitatory amino acid transporter 5-like [K05618]
- slc1a7a (113570111): excitatory amino acid transporter 5 isoform X1 [K05618]
- slc1a7b (113592119): excitatory amino acid transporter 5-like [K05618]
- drd5a (113581883): D(1B) dopamine receptor [K05840]
- 113589748: D(1C) dopamine receptor-like [K05840]
- plcb2 (113571340): 1-phosphatidylinositol 4,5-bisphosphate phosphodiesterase beta-2 [K05858; EC 3.1.4.11]
- plcb3 (113571600): LOW QUALITY PROTEIN: 1-phosphatidylinositol 4,5-bisphosphate phosphodiesterase beta-3-like [K05858; EC 3.1.4.11]
- plcb1 (113572657): 1-phosphatidylinositol 4,5-bisphosphate phosphodiesterase beta-1-like isoform X1 [K05858; EC 3.1.4.11]
- plcb4a (113572658): 1-phosphatidylinositol 4,5-bisphosphate phosphodiesterase beta-4-like [K05858; EC 3.1.4.11]
- plcb1l (113589181): 1-phosphatidylinositol 4,5-bisphosphate phosphodiesterase beta-1-like isoform X1 [K05858; EC 3.1.4.11]
- plcb4b (113589466): 1-phosphatidylinositol 4,5-bisphosphate phosphodiesterase beta-4 isoform X1 [K05858; EC 3.1.4.11]
- gnb3a (113570632): guanine nucleotide-binding protein G(I)/G(S)/G(T) subunit beta-3-like isoform X1 [K07825]
- gnb3b (113572607): guanine nucleotide-binding protein G(I)/G(S)/G(T) subunit beta-3-like [K07825]
- gng2 (113585852): guanine nucleotide-binding protein G(I)/G(S)/G(O) subunit gamma-2 [K07826]
- adcy1b (113582988): adenylate cyclase type 1-like [K08041; EC 4.6.1.1]
- adcy1a (113588648): adenylate cyclase type 1-like [K08041; EC 4.6.1.1]
- adcy2a (113578463): adenylate cyclase type 2-like isoform X1 [K08042; EC 4.6.1.1]
- adcy2b (113590334): adenylate cyclase type 2-like isoform X1 [K08042; EC 4.6.1.1]
- adcy3a (113583134): adenylate cyclase type 3 isoform X1 [K08043; EC 4.6.1.1]
- 113591496: adenylate cyclase type 4-like [K08044; EC 4.6.1.1]
- adcy5 (113567484): adenylate cyclase type 5 isoform X1 [K08045; EC 4.6.1.1]
- adcy6a (113583096): adenylate cyclase type 6 [K08046; EC 4.6.1.1]
- 113591158: adenylate cyclase type 6-like [K08046; EC 4.6.1.1]
- adcy7 (113581231): adenylate cyclase type 2-like [K08047; EC 4.6.1.1]
- adcy8 (113584128): adenylate cyclase type 8 [K08048; EC 4.6.1.1]
- adcy9b (113576829): adenylate cyclase type 9-like [K08049; EC 4.6.1.1]
- adcy9a (113580690): adenylate cyclase type 9-like [K08049; EC 4.6.1.1]
- slc18a2 (113586455): synaptic vesicular amine transporter [K08155]
- slc18a1 (113590243): chromaffin granule amine transporter isoform X1 [K08155]
- p2ry11 (113591930): P2Y purinoceptor 11 isoform X1 [K08387]
- 113574741: P2Y purinoceptor 13-like [K08388]
- 113583026: P2Y purinoceptor 13-like [K08388]
- 113583037: LOW QUALITY PROTEIN: P2Y purinoceptor 13-like [K08388]
- slc17a6a (113573118): vesicular glutamate transporter 2 [K12302]
- slc17a6b (113582084): vesicular glutamate transporter 2.1 [K12302]
- slc17a7a (113589854): vesicular glutamate transporter 1-like [K12302]
- slc17a7b (113590145): vesicular glutamate transporter 1-like [K12302]
- slc17a8 (113590573): vesicular glutamate transporter 3 [K12302]
- slc17a9b (113575474): solute carrier family 17 member 9 isoform X1 [K12303]
- 113574656: high-affinity choline transporter 1-like [K14387]
- slc5a7a (113576690): high-affinity choline transporter 1-like [K14387]
- slc18a3a (113581951): vesicular acetylcholine transporter [K14636]
- 113588412: probable vesicular acetylcholine transporter-A [K14636]
- 113577279: vesicular inhibitory amino acid transporter-like [K15015]
- slc32a1 (113577849): vesicular inhibitory amino acid transporter [K15015]
- si:dkey-126h10.1 (113590313): vesicular inhibitory amino acid transporter-like [K15015]
- pdyn (113582362): proenkephalin-B [K15840]
- penkb (113579308): proenkephalin-A-like [K18832]
- penka (113591178): proenkephalin-A-like [K18832]
- prkcba (113580901): protein kinase C beta type isoform X1 [K19662; EC 2.7.11.13]
- 113588773: protein kinase C beta type-like [K19662; EC 2.7.11.13]
- prkcbb (113590761): protein kinase C beta type-like isoform X1 [K19662; EC 2.7.11.13]
- pnoca (113572159): prepronociceptin-like [K25696]
- pnocb (113581042): proenkephalin-A-like [K25696]

The pathway described above: Neuroactive ligand signaling - Electrophorus electricus (electric eel)
KEGG pathway eee04082
Class: Environmental Information Processing > Signaling molecules and interaction

Neuroactive ligand signaling is a process where receptors and ligands on the cell membrane initiate intracellular signaling pathways. It plays a crucial role in the development of various brain disorders.
